Myo-inositol degradation into D-glucuronate in Plenodomus lingam JN3

Class: Polyol metabolism. Proteins placed by automatic annotation (unreviewed entries).

Sub-pathway: D-glucuronate from myo-inositol
Step 1 of 1: inositol oxygenase (EC 1.13.99.1). Genes: LEMA_P044240.1 (E4ZPY8)
  myo-inositol + O2 = D-glucuronate + H2O + H(+) [RHEA:23696]
